Pentose phosphate pathway in Streptococcus danieliae NM51 B2 22
Subsystem of AGORA2 Streptococcus danieliae NM51 B2 22, a genome-scale metabolic model of Streptococcus danieliae NM51 B2 22, version 2.01. It holds 16 reactions and 13 genes.

reaction | equation | compartment | EC | gene rule | PMID
G6PBDH: beta-D-Glucose-6-phosphateNADP+ 1-oxoreductase | beta-D-glucose 6-phosphate + NADP+ ⇌ 6-phospho-D-glucono-1,5-lactone + H+ + NADPH | cytosol | 1.1.1.49 | Streptococcus_danieliae_NM51_B2_22.RAST.CDS.5 | -
PGL: 6-Phosphogluconolactonase | 6-phospho-D-glucono-1,5-lactone + H2O → 6-Phospho-D-gluconate + H+ | cytosol | 3.1.1.31 | Streptococcus_danieliae_NM51_B2_22.RAST.CDS.1537 | -
GND: Phosphogluconate Dehydrogenase | 6-Phospho-D-gluconate + NADP+ → CO2 + NADPH + D-ribulose 5-phosphate(2-) | cytosol | 1.1.1.351, 1.1.1.44 | Streptococcus_danieliae_NM51_B2_22.RAST.CDS.1680 | -
RPE: Ribulose 5-Phosphate 3-Epimerase | D-ribulose 5-phosphate(2-) ⇌ D-xylulose 5-phosphate(2-) | cytosol | 5.1.3.1 | Streptococcus_danieliae_NM51_B2_22.RAST.CDS.964 | -
TKT1: Transketolase | alpha-D-Ribose 5-phosphate + D-xylulose 5-phosphate(2-) ⇌ Glyceraldehyde 3-phosphate + Sedoheptulose 7-phosphate | cytosol | 2.2.1.1 | Streptococcus_danieliae_NM51_B2_22.RAST.CDS.678 | -
DRPAr: 2-Deoxy-D-ribose-5-phosphate acetaldehyde-lyase | 2-deoxy-D-ribose 5-phosphate(2-) ⇌ Acetaldehyde + Glyceraldehyde 3-phosphate | cytosol | 4.1.2.4 | Streptococcus_danieliae_NM51_B2_22.RAST.CDS.72 | -
TKT2: Transketolase | D-Erythrose 4-phosphate + D-xylulose 5-phosphate(2-) ⇌ D-Fructose 6-phosphate + Glyceraldehyde 3-phosphate | cytosol | 2.2.1.1 | Streptococcus_danieliae_NM51_B2_22.RAST.CDS.678 | -
PFK_3: ATPSedoheptulose 7-phosphate 1-phosphotransferase | ATP + Sedoheptulose 7-phosphate → ADP + H+ + Sedoheptulose 1,7-bisphosphate | cytosol | 2.7.1.11 | Streptococcus_danieliae_NM51_B2_22.RAST.CDS.1690 | -
FBA3: Sedoheptulose 1,7-bisphosphate D-glyceraldehyde-3-phosphate-lyase | Sedoheptulose 1,7-bisphosphate ⇌ Dihydroxyacetone phosphate + D-Erythrose 4-phosphate | cytosol | 4.1.2.13 | Streptococcus_danieliae_NM51_B2_22.RAST.CDS.267 | -
RPI: Ribose-5-Phosphate Isomerase | alpha-D-Ribose 5-phosphate ⇌ D-ribulose 5-phosphate(2-) | cytosol | 5.3.1.6 | Streptococcus_danieliae_NM51_B2_22.RAST.CDS.8 | -
GND2: phosphogluconate dehydrogenase, NAD-dependent | 6-Phospho-D-gluconate + NAD+ → CO2 + NADH + D-ribulose 5-phosphate(2-) | cytosol | - | Streptococcus_danieliae_NM51_B2_22.RAST.CDS.1680 | -
G6PDH2: glucose 6-phosphate dehydrogenase | D-Glucose 6-phosphate + NADP+ → 6-phospho-D-glucono-1,5-lactone + H+ + NADPH | cytosol | - | Streptococcus_danieliae_NM51_B2_22.RAST.CDS.5 | -
PPM: Phosphopentomutase | alpha-D-Ribose 1-phosphate ⇌ alpha-D-Ribose 5-phosphate | cytosol | 5.4.2.-, 5.4.2.2, 5.4.2.7 | Streptococcus_danieliae_NM51_B2_22.RAST.CDS.9 | -
PRPPS: Phosphoribosylpyrophosphate Synthetase | ATP + alpha-D-Ribose 5-phosphate ⇌ AMP + H+ + 5-Phospho-alpha-D-ribose 1-diphosphate | cytosol | 2.7.6.1 | Streptococcus_danieliae_NM51_B2_22.RAST.CDS.1361 or Streptococcus_danieliae_NM51_B2_22.RAST.CDS.1455 | -
XYLK: Xylulokinase | ATP + D-xylulose → ADP + H+ + D-xylulose 5-phosphate(2-) | cytosol | 2.7.1.17 | Streptococcus_danieliae_NM51_B2_22.RAST.CDS.681 | -
r0570: 2-Deoxy-D-Ribose 1-Phosphate 1, 5-Phosphomutase Ec:5.4.2.7 | 2-Deoxy-D-ribose 1-phosphate ⇌ 2-deoxy-D-ribose 5-phosphate(2-) | cytosol | 5.4.2.7 | Streptococcus_danieliae_NM51_B2_22.RAST.CDS.9 | -